A KEGG organism pathway
Organism: Harmonia axyridis (harlequin ladybird) (Eukaryotes > Animals > Insects > Coleoptera)
Derived from the reference map by orthology, which does not show that the pathway is active here.
Only part of this genome's gene assignments is listed here.

## Reaction sequence 1 (genes listed for only part of it)
1. D-Glucose 1-phosphate => UDP-glucose. UTP + D-Glucose 1-phosphate <=> Diphosphate + UDP-glucose (R00289, EC 2.7.7.9). Catalysed by UTP--glucose-1-phosphate uridylyltransferase: 123670831.
2. UDP-glucose => UDP-glucuronate. UDP-glucose + H2O + 2 NAD+ <=> UDP-glucuronate + 2 NADH + 2 H+ (R00286, EC 1.1.1.22). Catalysed by UDPglucose 6-dehydrogenase: sgl (123672558).
3. UDP-glucuronate <=> beta-D-Glucuronoside. UDP-glucuronate + ROH <=> UDP + beta-D-Glucuronoside (R01383, EC 2.4.1.17). Catalysed by glucuronosyltransferase: 123672869, 123677689, 123681002, 123685096, 123685439, 123688789.
4. beta-D-Glucuronoside => D-Glucuronate. H2O + beta-D-Glucuronoside <=> D-Glucuronate + Alcohol (R01478, EC 3.2.1.31). Catalysed by beta-glucuronidase: 123672738.
5. D-Glucuronate <=> L-Gulonate. L-Gulonate + NADP+ <=> D-Glucuronate + NADPH + H+ (R01481, EC 1.1.1.2). Catalysed by alcohol dehydrogenase (NADP+): 123670668.
6. L-Gulonate <=> L-Gulono-1,4-lactone. Reaction R02933.
7. L-Gulono-1,4-lactone => Ascorbate. Reaction R03184 then R00647 or R10053.

## Further reactions
myo-Inositol => D-Glucuronate. myo-Inositol + Oxygen <=> D-Glucuronate + H2O (R01184, EC 1.13.99.1). Catalysed by inositol oxygenase: 123675699.
UDP-glucuronate => D-Glucuronate. UDP-glucuronate + H2O <=> UDP + D-Glucuronate (R08615, EC 2.4.1.17). Catalysed by glucuronosyltransferase: 123672869, 123677689, 123681002, 123685096, 123685439, 123688789.
D-Glucuronolactone <=> D-Glucarate. D-Glucuronolactone + NAD+ + 2 H2O <=> D-Glucarate + NADH + H+ (R02957, EC 1.2.1.3). Catalysed by aldehyde dehydrogenase (NAD+): 123675514, 123681657, 123682976, 123687641; aldehyde dehydrogenase family 7 member A1: Aldh7A1 (123675987).
2,5-Dioxopentanoate <=> 2-Oxoglutarate. 2,5-Dioxopentanoate + NADP+ + H2O <=> 2-Oxoglutarate + NADPH + H+ (R00264, EC 1.2.1.3). Catalysed by aldehyde dehydrogenase (NAD+): 123675514, 123681657, 123682976, 123687641.

Name of this pathway: Ascorbate and aldarate metabolism - Harmonia axyridis (harlequin ladybird)
KEGG pathway haxr00053
Class: Metabolism > Carbohydrate metabolism
